L-valine biosynthesis in Enteroscipio rubneri

Class: Amino-acid biosynthesis. Proteins placed by automatic annotation (unreviewed entries).

Sub-pathway: L-valine from pyruvate
Step 1 of 4: acetolactate synthase (EC 2.2.1.6). Genes: ilvB (C2L71_05890, A0A2K2UBT9), C2L71_05895 (A0A2K2UBW5)
  2 pyruvate + H(+) = (2S)-2-acetolactate + CO2 [RHEA:25249]
Step 2 of 4: ketol-acid reductoisomerase (NADP(+)) (EC 1.1.1.86); ketol-acid reductoisomerase [NAD(P)(+)] (EC 1.1.1.383). Genes: ilvC (C2L71_05900, A0A2K2UBV0)
  (2R)-2,3-dihydroxy-3-methylbutanoate + NADP(+) = (2S)-2-acetolactate + NADPH + H(+) [RHEA:22068]
  (2R,3R)-2,3-dihydroxy-3-methylpentanoate + NADP(+) = (S)-2-ethyl-2-hydroxy-3-oxobutanoate + NADPH + H(+) [RHEA:13493]
Step 3 of 4: dihydroxy-acid dehydratase (EC 4.2.1.9). Genes: ilvD (C2L71_05885, A0A2K2UBZ7)
  (2R,3R)-2,3-dihydroxy-3-methylpentanoate = (S)-3-methyl-2-oxopentanoate + H2O [RHEA:27694]
  (2R)-2,3-dihydroxy-3-methylbutanoate = 3-methyl-2-oxobutanoate + H2O [RHEA:24809]
Step 4 of 4: branched-chain-amino-acid transaminase (EC 2.6.1.42). Genes: ilvE (C2L71_05460, A0A2K2UCA1)
  L-isoleucine + 2-oxoglutarate = (S)-3-methyl-2-oxopentanoate + L-glutamate [RHEA:24801]
  L-leucine + 2-oxoglutarate = 4-methyl-2-oxopentanoate + L-glutamate [RHEA:18321]
  L-valine + 2-oxoglutarate = 3-methyl-2-oxobutanoate + L-glutamate [RHEA:24813]
